Organism: Thermanaerovibrio acidaminovorans DSM 6589. Proteins placed by automatic annotation (unreviewed entries).

Sub-pathway: spermidine from putrescine
Step 1 of 1: spermidine synthase (EC 2.5.1.16). Genes: speE (Taci_0060, D1B7P7)
  S-adenosyl 3-(methylsulfanyl)propylamine + putrescine = S-methyl-5'-thioadenosine + spermidine + H(+) [RHEA:12721]

Pathway: spermidine biosynthesis (amine and polyamine biosynthesis) in Thermanaerovibrio acidaminovorans DSM 6589.
